A KEGG organism pathway
Organism: Burkholderia aenigmatica (Prokaryotes > Bacteria > Betaproteobacteria > Burkholderia)
Projected from a reference pathway through KEGG orthologs, so not all of it need apply to this organism.

## Genes
* pgaC (L3V59_19125): poly-beta-1,6 N-acetyl-D-glucosamine synthase [K11936; EC 2.4.1.-]
* L3V59_32180: serine acetyltransferase [K00640; EC 2.3.1.30]
* cysE (L3V59_11925): serine O-acetyltransferase [K00640; EC 2.3.1.30]
* L3V59_29595: serine acetyltransferase [K00640; EC 2.3.1.30]
* L3V59_30795: acyltransferase [K16568]

Name of this pathway: Exopolysaccharide biosynthesis - Burkholderia aenigmatica
KEGG pathway baen00543
Class: Metabolism > Glycan biosynthesis and metabolism

Extracellular polysaccharides or exopolysaccharides (EPS) are diverse macromolecules synthesized by microorganisms and secreted into the surrounding environment. Major parts of biofilms for bacterial communities are formed by exopolysaccharides, such as colonic acid, alginate, Psl polysaccharide, poly-N-acetyl-glucosamine and vibrio polysaccharide. Other examples of EPSs include amylovoran and stewartan in plant-pathogenic bacteria, as well as industrially used xanthan.
